Tetrahydrofolate biosynthesis in Phocoena sinus

Class: Cofactor biosynthesis. Proteins placed by automatic annotation (unreviewed entries).

Sub-pathway: 5,6,7,8-tetrahydrofolate from 7,8-dihydrofolate
Step 1 of 1: dihydrofolate reductase (EC 1.5.1.3). Genes: DHFR (A0A8C9B4X5)
  (6S)-5,6,7,8-tetrahydrofolate + NADP(+) = 7,8-dihydrofolate + NADPH + H(+) [RHEA:15009]
